AGORA2 Lactobacillus salivarius ERR2221215: Arginine and proline metabolism
Organism: Lactobacillus salivarius ERR2221215
14 reactions and 10 genes.
Reactions are grouped by the subsystem they have in other AGORA2 strains.

1. 5-deoxyadenosine nuclosidase (5DOAN)
   5-Deoxyadenosine + H2O → 5-deoxyribose + Adenine  (cytoplasm)

2. Adenosylmethionine Decarboxylase (ADMDC), EC 4.1.1.50
   S-Adenosyl-L-methionine + H+ → S-Adenosylmethioninamine + CO2  (cytoplasm)

3. Agmantine deiminase (AGMD), EC 3.5.3.12
   agmatinium(2+) + H2O → N-Carbamoylputrescine + Ammonium  (cytoplasm)
   Genes: ERR2221215.contigs.RAST.CDS.166

4. amidase (AMID), EC 3.5.1.4
   4-Guanidinobutanamide + H2O → 4-Guanidinobutanoate + Ammonium  (cytoplasm)
   Genes: ERR2221215.contigs.RAST.CDS.126

5. amidase (AMID2), EC 3.5.1.4
   H2O + 2-Phenylacetamide → Ammonium + phenylacetate  (cytoplasm)
   Genes: ERR2221215.contigs.RAST.CDS.126

6. amidase (AMID4), EC 3.5.1.4
   Acetamide + H2O → Acetate + Ammonium  (cytoplasm)
   Genes: ERR2221215.contigs.RAST.CDS.126

7. amidase (AMID5), EC 3.5.1.4
   Acrylamide + H2O → acrylate + Ammonium  (cytoplasm)
   Genes: ERR2221215.contigs.RAST.CDS.126

8. L-Erythro-4-Hydroxyglutamate:2-Oxoglutarate Aminotransferase (EHGLAT), EC 2.6.1.1
   2-Oxoglutarate + erythro-4-hydroxy-L-glutamate(1-) → 4-hydroxy-2-oxoglutarate(2-) + L-glutamate  (cytoplasm)
   Genes: ERR2221215.contigs.RAST.CDS.1491 or ERR2221215.contigs.RAST.CDS.1106 or ERR2221215.contigs.RAST.CDS.462

9. glutamate 5-kinase (GLU5K), EC 2.7.2.11
   ATP + L-glutamate → ADP + L-Glutamate 5-phosphate  (cytoplasm)
   Genes: ERR2221215.contigs.RAST.CDS.1308

10. Glutamate-5-semialdehyde dehydrogenase, reversible (G5SDr), EC 1.2.1.41
   L-Glutamate 5-phosphate + H+ + NADPH ⇌ L-Glutamate 5-semialdehyde + NADP+ + phosphate  (cytoplasm)
   Genes: ERR2221215.contigs.RAST.CDS.1307

11. methylthioadenosine nucleosidase (MTAN), EC 3.2.2.16
   5-Methylthioadenosine + H2O → 5-Methylthio-D-ribose + Adenine  (cytoplasm)
   Genes: ERR2221215.contigs.RAST.CDS.1596 and ERR2221215.contigs.RAST.CDS.1596

12. ornithine cyclodeaminase (ORNCD), EC 4.3.1.12
   Ornithine → Ammonium + L-proline  (cytoplasm)
   Genes: ERR2221215.contigs.RAST.CDS.834

13. L-ProlineNADP+ 5-oxidoreductase (P5CRyr), EC 1.5.1.2
   NADP+ + L-proline ⇌ 1-Pyrroline-5-carboxylate + 2 H+ + NADPH  (cytoplasm)
   Genes: ERR2221215.contigs.RAST.CDS.1661

14. L-ProlineNAD+ 5-Oxidoreductase (PRO1x), EC 1.5.1.2, 1.5.99.8
   NAD+ + L-proline → 1-Pyrroline-5-carboxylate + 2 H+ + NADH  (cytoplasm)
   Genes: ERR2221215.contigs.RAST.CDS.1661

Genes: ERR2221215.contigs.RAST.CDS.166, ERR2221215.contigs.RAST.CDS.126, ERR2221215.contigs.RAST.CDS.1491, ERR2221215.contigs.RAST.CDS.1106, ERR2221215.contigs.RAST.CDS.462, ERR2221215.contigs.RAST.CDS.1307, ERR2221215.contigs.RAST.CDS.1308, ERR2221215.contigs.RAST.CDS.1596, ERR2221215.contigs.RAST.CDS.834, ERR2221215.contigs.RAST.CDS.1661